Ether lipid biosynthesis in Charadrius vociferus

Class: Glycerolipid metabolism. Proteins placed by automatic annotation (unreviewed entries).

Member: alkylglycerone-phosphate synthase (EC 2.5.1.26). Genes: N301_03050 (A0A0A0A2E8)
  a long chain fatty alcohol + a 1-acylglycerone 3-phosphate = a 1-O-alkylglycerone 3-phosphate + a long-chain fatty acid + H(+) [RHEA:36171]
  1-hexadecanoylglycerone 3-phosphate + a long-chain fatty acid = a 1-acylglycerone 3-phosphate + hexadecanoate [RHEA:40727]
  1-hexadecanoylglycerone 3-phosphate + hexadecan-1-ol = 1-O-hexadecylglycerone 3-phosphate + hexadecanoate + H(+) [RHEA:40659]
